Cell wall organisation > pectin > xylogalacturonan > biosynthesis
Actinidia chinensis, MapMan bin assignment (PLAZA 5.0)

Identifier: 21.3.4.1
Parent bin: Cell wall organisation > pectin > xylogalacturonan
Child terms with annotated genes: Cell wall organisation > pectin > xylogalacturonan > biosynthesis > xylogalacturonan xylosyltransferase (6)

Cell wall organisation > pectin > xylogalacturonan > biosynthesis > xylogalacturonan xylosyltransferase (6):
Actinidia11314, Actinidia12349, Actinidia13224, Actinidia22332, Actinidia39862, Actinidia39863
